Glycolysis / Gluconeogenesis - Natronomonas moolapensis
KEGG pathway nmo00010
Organism: Natronomonas moolapensis (Prokaryotes > Archaea > Methanobacteriota > Natronomonas)
Projected from a reference pathway through KEGG orthologs, so not all of it need apply to this organism.
Class: Metabolism > Carbohydrate metabolism

Glycolysis, core module involving three-carbon compounds (module M00002, complete in this genome)
1. Glycerone phosphate <=> D-Glyceraldehyde 3-phosphate. D-Glyceraldehyde 3-phosphate <=> Glycerone phosphate (R01015, EC 5.3.1.1). Catalysed by triosephosphate isomerase (TIM): tpiA (Nmlp_3286).
2. D-Glyceraldehyde 3-phosphate <=> 3-Phospho-D-glyceroyl phosphate. D-Glyceraldehyde 3-phosphate + Orthophosphate + NAD+ <=> 3-Phospho-D-glyceroyl phosphate + NADH + H+ (R01061, EC 1.2.1.59). Catalysed by glyceraldehyde-3-phosphate dehydrogenase (NAD(P)+) (phosphorylating): gap (Nmlp_1502). Alternatively: D-Glyceraldehyde 3-phosphate + Orthophosphate + NADP+ <=> 3-Phospho-D-glyceroyl phosphate + NADPH + H+ (R01063, EC 1.2.1.59). Catalysed by glyceraldehyde-3-phosphate dehydrogenase (NAD(P)+) (phosphorylating): gap.
3. 3-Phospho-D-glyceroyl phosphate <=> 3-Phospho-D-glycerate. ATP + 3-Phospho-D-glycerate <=> ADP + 3-Phospho-D-glyceroyl phosphate (R01512, EC 2.7.2.3). Catalysed by phosphoglycerate kinase: pgk (Nmlp_2427).
4. 3-Phospho-D-glycerate <=> 2-Phospho-D-glycerate. 2-Phospho-D-glycerate <=> 3-Phospho-D-glycerate (R01518, EC 5.4.2.11, 5.4.2.12). Catalysed by 2,3-bisphosphoglycerate-independent phosphoglycerate mutase: gpmI (Nmlp_2202); 2,3-bisphosphoglycerate-dependent phosphoglycerate mutase: Nmlp_3776.
5. 2-Phospho-D-glycerate <=> Phosphoenolpyruvate. 2-Phospho-D-glycerate <=> Phosphoenolpyruvate + H2O (R00658, EC 4.2.1.11). Catalysed by enolase 1/2/3: eno (Nmlp_2746).
6. Phosphoenolpyruvate => Pyruvate. ATP + Pyruvate <=> ADP + Phosphoenolpyruvate (R00200, EC 2.7.1.40). Catalysed by pyruvate kinase: pykA (Nmlp_1398).

Pyruvate oxidation, pyruvate => acetyl-CoA (module M00307, complete in this genome)
1. Pyruvate + Thiamin diphosphate => 2-(alpha-Hydroxyethyl)thiamine diphosphate. Pyruvate + Thiamin diphosphate <=> 2-(alpha-Hydroxyethyl)thiamine diphosphate + CO2 (R00014, EC 1.2.4.1). Catalysed by pyruvate dehydrogenase E1 component subunit alpha: oxdhA1 (Nmlp_1217), oxdhA2 (Nmlp_2303); pyruvate dehydrogenase E1 component subunit beta: oxdhB (Nmlp_1216).
2. 2-(alpha-Hydroxyethyl)thiamine diphosphate + Enzyme N6-(lipoyl)lysine <=> [Dihydrolipoyllysine-residue acetyltransferase] S-acetyldihydrolipoyllysine + Thiamin diphosphate (R03270, EC 1.2.4.1). Catalysed by pyruvate dehydrogenase E1 component subunit alpha: oxdhA1, oxdhA2; pyruvate dehydrogenase E1 component subunit beta: oxdhB.
3. [Dihydrolipoyllysine-residue acetyltransferase] S-acetyldihydrolipoyllysine <=> Acetyl-CoA + Enzyme N6-(dihydrolipoyl)lysine. Acetyl-CoA + Enzyme N6-(dihydrolipoyl)lysine <=> CoA + [Dihydrolipoyllysine-residue acetyltransferase] S-acetyldihydrolipoyllysine (R02569, EC 2.3.1.12). Catalysed by pyruvate dehydrogenase E2 component (dihydrolipoyllysine-residue acetyltransferase): dsa (Nmlp_1215).
Alternative to steps 1-3: Pyruvate => Acetyl-CoA. Pyruvate + CoA + NAD+ <=> Acetyl-CoA + CO2 + NADH + H+ (R00209, EC 1.2.1.104). Catalysed by pyruvate dehydrogenase E1 component subunit alpha: oxdhA1, oxdhA2; pyruvate dehydrogenase E1 component subunit beta: oxdhB; dihydrolipoyl dehydrogenase: lpdA1 (Nmlp_2291); pyruvate dehydrogenase E2 component (dihydrolipoyllysine-residue acetyltransferase): dsa. Alternatively: 2 Reduced ferredoxin + Acetyl-CoA + CO2 + 2 H+ <=> 2 Oxidized ferredoxin + Pyruvate + CoA (R01196, EC 1.2.7.1, 1.2.7.11). Catalysed by pyruvate ferredoxin oxidoreductase alpha subunit: porA (Nmlp_3265); pyruvate ferredoxin oxidoreductase beta subunit: porB (Nmlp_3264); 2-oxoglutarate/2-oxoacid ferredoxin oxidoreductase subunit alpha: korA (Nmlp_3489); 2-oxoglutarate/2-oxoacid ferredoxin oxidoreductase subunit beta: korB2 (Nmlp_3098), korB1 (Nmlp_3490), korB3 (Nmlp_3698).
4. Enzyme N6-(dihydrolipoyl)lysine <=> Enzyme N6-(lipoyl)lysine. Enzyme N6-(dihydrolipoyl)lysine + NAD+ <=> Enzyme N6-(lipoyl)lysine + NADH + H+ (R07618, EC 1.8.1.4). Catalysed by dihydrolipoyl dehydrogenase: lpdA1.

Glycolysis (Embden-Meyerhof pathway), glucose => pyruvate (module M00001, partly present)
1. alpha-D-Glucose => alpha-D-Glucose 6-phosphate. Reaction R01786 or R02189 or R09085. No gene is listed for this step.
2. alpha-D-Glucose 6-phosphate <=> D-Fructose 6-phosphate (R13199, EC 5.3.1.9). Catalysed by glucose-6-phosphate isomerase: pgi (Nmlp_2148).
3. D-Fructose 6-phosphate => D-Fructose 1,6-bisphosphate. Reaction R00756 or R05805. No gene is listed for this step.
4. D-Fructose 1,6-bisphosphate <=> Glycerone phosphate + D-Glyceraldehyde 3-phosphate (R01068, EC 4.1.2.13). Catalysed by fructose-bisphosphate aldolase, class I: fba1 (Nmlp_2892); fructose-bisphosphate aldolase / 2-amino-3,7-dideoxy-D-threo-hept-6-ulosonate synthase: fba2 (Nmlp_1197).
5. Glycerone phosphate <=> D-Glyceraldehyde 3-phosphate. Reaction R01015 (tpiA), as in step 1 of module M00002.
6. D-Glyceraldehyde 3-phosphate <=> 3-Phospho-D-glyceroyl phosphate. Reaction R01061 (gap), as in step 2 of module M00002. Alternatively: Reaction R01063 (gap), as in step 2 of module M00002.
7. 3-Phospho-D-glyceroyl phosphate <=> 3-Phospho-D-glycerate. Reaction R01512 (pgk), as in step 3 of module M00002.
8. 3-Phospho-D-glycerate <=> 2-Phospho-D-glycerate. Reaction R01518 (gpmI, Nmlp_3776), as in step 4 of module M00002.
9. 2-Phospho-D-glycerate <=> Phosphoenolpyruvate. Reaction R00658 (eno), as in step 5 of module M00002.
10. Phosphoenolpyruvate => Pyruvate. Reaction R00200 (pykA), as in step 6 of module M00002.

Further reactions
D-Fructose 1,6-bisphosphate => D-Fructose 6-phosphate. D-Fructose 1,6-bisphosphate + H2O <=> D-Fructose 6-phosphate + Orthophosphate (R00762, EC 3.1.3.11). Catalysed by fructose-1,6-bisphosphatase I: fbp (Nmlp_2893).
alpha-D-Glucose 6-phosphate <=> beta-D-Glucose 6-phosphate (R02739, EC 5.3.1.9). Catalysed by glucose-6-phosphate isomerase: pgi.
alpha-D-Glucose 6-phosphate <=> beta-D-Fructose 6-phosphate (R02740, EC 5.3.1.9). Catalysed by glucose-6-phosphate isomerase: pgi.
D-Glyceraldehyde 3-phosphate => 3-Phospho-D-glycerate. D-Glyceraldehyde 3-phosphate + NADP+ + H2O <=> 3-Phospho-D-glycerate + NADPH + H+ (R01058, EC 1.2.1.90). Catalysed by glyceraldehyde-3-phosphate dehydrogenase [NAD(P)+]: aldH2 (Nmlp_1397).
D-Glyceraldehyde 3-phosphate => 3-Phospho-D-glycerate. D-Glyceraldehyde 3-phosphate + NAD+ + H2O <=> 3-Phospho-D-glycerate + NADH + H+ (R10860, EC 1.2.1.90). Catalysed by glyceraldehyde-3-phosphate dehydrogenase [NAD(P)+]: aldH2.
Pyruvate <=> Phosphoenolpyruvate. ATP + Pyruvate + H2O <=> AMP + Phosphoenolpyruvate + Orthophosphate (R00199, EC 2.7.9.2). Catalysed by pyruvate, water dikinase: ppsA (Nmlp_3237).
Acetyl-CoA => Acetate. ATP + Acetate + CoA <=> ADP + Acetyl-CoA + Orthophosphate (R00229, EC 6.2.1.13). Catalysed by acetate---CoA ligase (ADP-forming): acdA (Nmlp_2817).
Acetate => Acetyl-CoA. ATP + Acetate + CoA <=> AMP + Diphosphate + Acetyl-CoA (R00235, EC 6.2.1.1). Catalysed by acetyl-CoA synthetase: acs1 (Nmlp_3127), acs4 (Nmlp_3685), acs3 (Nmlp_3687).
Acetaldehyde <=> Acetate. Acetaldehyde + NAD+ + H2O <=> Acetate + NADH + H+ (R00710, EC 1.2.1.3). Catalysed by aldehyde dehydrogenase (NAD+): aldH3 (Nmlp_1730).
Ethanol <=> Acetaldehyde. Ethanol + NAD+ <=> Acetaldehyde + NADH + H+ (R00754, EC 1.1.1.1). Catalysed by alcohol dehydrogenase: adh (Nmlp_3788).
D-Glucose 1-phosphate <=> alpha-D-Glucose 6-phosphate (R00959, EC 5.4.2.2). Catalysed by phosphomannomutase / phosphoglucomutase: pmm1 (Nmlp_3281).

Modules complete in this genome
Glycolysis, core module involving three-carbon compounds (M00002)
Pyruvate oxidation, pyruvate => acetyl-CoA (M00307)
